Organism: [Pasteurella] mairii. Proteins placed by automatic annotation (unreviewed entries).

Member: thymidylate synthase (EC 2.1.1.45). Genes: thyA (NCTC10699_01989, A0A379B7T2)
  dUMP + (6R)-5,10-methylene-5,6,7,8-tetrahydrofolate = 7,8-dihydrofolate + dTMP [RHEA:12104]

Pathway: dTTP biosynthesis (pyrimidine metabolism) in [Pasteurella] mairii.
